AGE-RAGE signaling pathway in diabetic complications - Microtus oregoni (creeping vole)
KEGG pathway morg04933
Organism: Microtus oregoni (creeping vole) (Eukaryotes > Animals > Mammals > Rodents)
The steps and any description are KEGG's general ones. This genome's genes are matched to them by orthology.
Class: Human Diseases > Endocrine and metabolic disease

Interactions and regulation (reference wiring, genes placed by orthology)
Key: -> activation, -| inhibition, => induced expression, =| repressed expression, --- binding, -+- dissociation, ..> indirect effect, -/- lost interaction, ... state change.
Agt -> Agtr1/121433907 [AGTR1]
Agtr1/121433907 [AGTR1] -> Tgfb2/Tgfb3; Tgfb1 (indirect effect)
Tgfb1 -> Tgfbr2
Tgfb2/Tgfb3 -> Tgfbr2
Tgfbr1 phosphorylates Smad2/Smad3
Smad2/Smad3 -> Smad4
Calcium cation -> Prkca group (Prkca, Prkcb, Prkcd, Prkce, 121443525 [PRKCZ], 121448043 [PRKCZ])
Prkca group -> Mapk3/Mapk1; Mapk14 group (Mapk14, Mapk13, Mapk12, Mapk11); Mapk10/Mapk8/Mapk9 (phosphorylation, indirect effect)
Prkca group -> Nox4 group (Nox4, 121436868 [NOX1], 121437227 [NOX1], 121442574 [CYBB], 121442637 [CYBB]) (indirect effect)
Mapk14 group -> Jun; Rela/Nfkb1 (indirect effect)
Mapk14 group -> Smad2/Smad3 (phosphorylation, indirect effect)
Jun => Tgfb1; Ager; Vegfa group (Vegfa, Vegfb, Vegfd, Vegfc); 121456609 [CCL2]/121456831 [CCL2]/121456969 [CCL2]; Serpine1; Sele; Vcam1; Icam1; Mmp2; Il1a/Il1b; Il6; Tnf; F3; Edn1; Thbd
Rela/Nfkb1 => Ager; Vegfa group; 121456609 [CCL2]/121456831 [CCL2]/121456969 [CCL2]; Serpine1; Sele; Vcam1; Icam1; Mmp2; Il1a/Il1b; Il6; Tnf; F3; Edn1; Thbd
Mapk3/Mapk1 -> Jun; Rela/Nfkb1 (indirect effect)
Mapk3/Mapk1 -> Smad2/Smad3 (phosphorylation, indirect effect)
Mapk10/Mapk8/Mapk9 -> Jun; Rela/Nfkb1 (indirect effect)
[Protein]-N(epsilon)-(carboxymethyl)lysine/[Protein]-N(epsilon)-(carboxyethyl)lysine/[Protein]-pyrraline -> Ager
Ager -> Nox4 group; Diaph1
Ager -> Plcd3 group (Plcd3, Plcd4, Plcd1, Plcb3, Plcb1, Plcb4, Plcb2, Plcg1, Plcg2, Plce1); Pik3ca group (Pik3ca, Pik3cb, Pik3r1, Pik3r2, 121441780 [PIK3CA_B_D], 121448116 [PIK3CA_B_D], 121448002 [PIK3R1_2_3]) (indirect effect)
Ager -> Jak2 (phosphorylation)
Plcd3 group -> Diacylglycerol; D-myo-Inositol 1,4,5-trisphosphate
Diacylglycerol -> Prkca group
Diaph1 -> Rac1/Cdc42 (indirect effect)
Rac1/Cdc42 -> Mapk10/Mapk8/Mapk9; Mapk14 group (indirect effect)
Pik3ca group -> Akt1/Akt3/Akt2; Casp3 (indirect effect)
Akt1/Akt3/Akt2 -> Rela/Nfkb1 (indirect effect)
Jak2 -> Stat3; Stat3/121442179 [STAT1]/121458866 [STAT1]; Stat5b/121442359 [STAT5A] (phosphorylation)
Stat3 => Pim1; Nfatc1
Pim1 -> Nfatc1 (indirect effect)
Stat5b/121442359 [STAT5A] => Ccnd1/121457865 [CCND1]
Stat3/121442179 [STAT1]/121458866 [STAT1] => Col1a1/Col1a2
Hras/Kras/Nras -> Mapk3/Mapk1; Mapk14 group (indirect effect)
N-Acylsphingosine -> Mapk10/Mapk8/Mapk9; Mapk14 group (indirect effect)
Mapk14 group -> Foxo1; Bax (indirect effect)
Mapk14 group -| Bcl2 (indirect effect)
Bax -> Casp3 (indirect effect)
Bcl2 -> Casp3 (indirect effect)
Mapk10/Mapk8/Mapk9 -> Foxo1; Bax (indirect effect)
Mapk10/Mapk8/Mapk9 -| Bcl2 (indirect effect)
Nos3 -> Mapk14 group; Mapk10/Mapk8/Mapk9 (indirect effect)
Ager -> Prkcb (indirect effect)
Prkcb -> Mapk10/Mapk8/Mapk9 (indirect effect)
Mapk10/Mapk8/Mapk9 -> 121443037 [EGR1]/121453637 [EGR1] (indirect effect)

Genes
121441780: phosphatidylinositol 4,5-bisphosphate 3-kinase catalytic subunit delta isoform-like [K00922; EC 2.7.1.153]
121448116: phosphatidylinositol 4,5-bisphosphate 3-kinase catalytic subunit delta isoform isoform X1 [K00922; EC 2.7.1.153]
Pik3ca (121453059): phosphatidylinositol 4,5-bisphosphate 3-kinase catalytic subunit alpha isoform [K00922; EC 2.7.1.153]
Pik3cb (121464321): phosphatidylinositol 4,5-bisphosphate 3-kinase catalytic subunit beta isoform isoform X1 [K00922; EC 2.7.1.153]
Plcg1 (121460138): 1-phosphatidylinositol 4,5-bisphosphate phosphodiesterase gamma-1 isoform X1 [K01116; EC 3.1.4.11]
Mmp2 (121446989): matrix metalloproteinase-2 (gelatinase A) [K01398; EC 3.4.24.24]
121461982: cyclin-dependent kinase 4-like [K02089; EC 2.7.11.22]
Cdk4 (121463961): cyclin-dependent kinase 4 [K02089; EC 2.7.11.22]
Bax (121449799): apoptosis regulator BAX isoform X1 [K02159]
Bcl2 (121445969): apoptosis regulator Bcl-2 [K02161]
Casp3 (121433874): caspase-3 [K02187; EC 3.4.22.56]
Nfkb1 (121450269): nuclear factor NF-kappa-B p105 subunit isoform X1 [K02580]
121448002: phosphatidylinositol 3-kinase regulatory subunit gamma isoform X1 [K02649]
Pik3r1 (121455952): phosphatidylinositol 3-kinase regulatory subunit alpha isoform X1 [K02649]
Pik3r2 (121462841): phosphatidylinositol 3-kinase regulatory subunit beta [K02649]
Prkca (121436286): protein kinase C alpha type [K02677; EC 2.7.11.13]
Hras (121458090): GTPase HRas [K02833]
Tnf (121435312): tumor necrosis factor isoform X1 [K03156]
F3 (121448485): coagulation factor III (tissue factor) [K03901]
Thbd (121460510): thrombomodulin [K03907]
Serpine1 (121446504): plasminogen activator inhibitor 1 [K03982]
121433907: type-1A angiotensin II receptor [K04166]
Agtr1 (121452947): type-1 angiotensin II receptor [K04166]
Mapk3 (121458143): mitogen-activated protein kinase 3 [K04371; EC 2.7.11.24]
Mapk1 (121464725): mitogen-activated protein kinase 1 [K04371; EC 2.7.11.24]
Il1a (121460451): interleukin-1 alpha [K04383]
Tgfbr2 (121464335): TGF-beta receptor type-2 isoform X1 [K04388; EC 2.7.11.30]
Rac1 (121464919): ras-related C3 botulinum toxin substrate 1 [K04392]
Cdc42 (121448012): cell division control protein 42 homolog isoform X1 [K04393]
Mapk10 (121440925): mitogen-activated protein kinase 10 isoform X1 [K04440; EC 2.7.11.24]
Mapk8 (121455025): mitogen-activated protein kinase 8 isoform X1 [K04440; EC 2.7.11.24]
Mapk9 (121456117): mitogen-activated protein kinase 9 isoform X1 [K04440; EC 2.7.11.24]
Mapk14 (121435212): mitogen-activated protein kinase 14 isoform X1 [K04441; EC 2.7.11.24]
Mapk13 (121435574): mitogen-activated protein kinase 13 [K04441; EC 2.7.11.24]
Mapk12 (121461212): mitogen-activated protein kinase 12 isoform X1 [K04441; EC 2.7.11.24]
Mapk11 (121461365): mitogen-activated protein kinase 11 isoform X1 [K04441; EC 2.7.11.24]
Nfatc1 (121440145): nuclear factor of activated T-cells, cytoplasmic 1 isoform X1 [K04446]
Jak2 (121454099): tyrosine-protein kinase JAK2 [K04447; EC 2.7.10.2]
Jun (121448148): transcription factor AP-1 [K04448]
Akt1 (121434429): RAC-alpha serine/threonine-protein kinase [K04456; EC 2.7.11.1]
Akt3 (121435875): RAC-gamma serine/threonine-protein kinase isoform X1 [K04456; EC 2.7.11.1]
Akt2 (121449224): RAC-beta serine/threonine-protein kinase isoform X1 [K04456; EC 2.7.11.1]
Smad2 (121438761): mothers against decapentaplegic homolog 2 isoform X1 [K04500]
Smad4 (121438756): mothers against decapentaplegic homolog 4 isoform X1 [K04501]
Ccnd1 (121454505): G1/S-specific cyclin-D1 [K04503]
121457865: G1/S-specific cyclin-D1 [K04503]
Il1b (121460531): interleukin-1 beta [K04519]
Tgfbr1 (121458328): TGF-beta receptor type-1 isoform X1 [K04674; EC 2.7.11.30]
Stat3 (121442318): signal transducer and activator of transcription 3 isoform X1 [K04692]
Pim1 (121435579): proto-oncogene serine/threonine-protein kinase Pim-1 [K04702; EC 2.7.11.1]
Rela (121454688): transcription factor p65 isoform X1 [K04735]
Il6 (121439902): interleukin-6 [K05405]
Vegfa (121450557): vascular endothelial growth factor A isoform X1 [K05448]
Vegfd (121439502): vascular endothelial growth factor C/D [K05449]
Vegfc (121462329): vascular endothelial growth factor C/D [K05449]
Fn1 (121433346): fibronectin isoform X1 [K05717]
Diaph1 (121453255): protein diaphanous homolog 1 isoform X1 [K05740]
Plcd3 (121436139): 1-phosphatidylinositol 4,5-bisphosphate phosphodiesterase delta-3 isoform X1 [K05857; EC 3.1.4.11]
Plcd4 (121446742): 1-phosphatidylinositol 4,5-bisphosphate phosphodiesterase delta-4 isoform X1 [K05857; EC 3.1.4.11]
Plcd1 (121464496): 1-phosphatidylinositol 4,5-bisphosphate phosphodiesterase delta-1 [K05857; EC 3.1.4.11]
Plcb3 (121454560): 1-phosphatidylinositol 4,5-bisphosphate phosphodiesterase beta-3 [K05858; EC 3.1.4.11]
Plcb1 (121460033): 1-phosphatidylinositol 4,5-bisphosphate phosphodiesterase beta-1 isoform X1 [K05858; EC 3.1.4.11]
Plcb4 (121460541): 1-phosphatidylinositol 4,5-bisphosphate phosphodiesterase beta-4 isoform X1 [K05858; EC 3.1.4.11]
Plcb2 (121465646): 1-phosphatidylinositol 4,5-bisphosphate phosphodiesterase beta-2 isoform X1 [K05858; EC 3.1.4.11]
Plcg2 (121447066): 1-phosphatidylinositol 4,5-bisphosphate phosphodiesterase gamma-2 [K05859; EC 3.1.4.11]
Plce1 (121454109): 1-phosphatidylinositol 4,5-bisphosphate phosphodiesterase epsilon-1 [K05860; EC 3.1.4.11]
Prkcd (121455195): protein kinase C delta type [K06068; EC 2.7.11.13]
Col1a1 (121456450): collagen alpha-1(I) chain [K06236]
Col1a2 (121463383): collagen alpha-2(I) chain [K06236]
Col4a5 (121436876): collagen alpha-5(IV) chain isoform X1 [K06237]
121436956: collagen alpha-6(IV) chain-like [K06237]
121437118: LOW QUALITY PROTEIN: collagen alpha-6(IV) chain-like [K06237]
121437119: LOW QUALITY PROTEIN: collagen alpha-5(IV) chain-like [K06237]
Col4a4 (121446838): collagen alpha-4(IV) chain [K06237]
Col4a3 (121446839): collagen alpha-3(IV) chain [K06237]
Col4a2 (121462265): collagen alpha-2(IV) chain [K06237]
Col4a1 (121462266): collagen alpha-1(IV) chain [K06237]
Icam1 (121451925): intercellular adhesion molecule 1 isoform X1 [K06490]
Sele (121454871): E-selectin [K06494]
Vcam1 (121451870): vascular cell adhesion protein 1 [K06527]
Cdkn1b (121441659): cyclin-dependent kinase inhibitor 1B [K06624]
Foxo1 (121452809): forkhead box protein O1 [K07201]
Kras (121466497): GTPase KRas isoform X1 [K07827]
Nras (121437938): GTPase NRas [K07828]
121436868: NADPH oxidase 1 isoform X1 [K08008]
121437227: NADPH oxidase 1-like isoform X1 [K08008]
121443037: early growth response protein 1-like [K09203]
121453637: early growth response protein 1 [K09203]
Agt (121447304): angiotensinogen [K09821]
121442179: signal transducer and activator of transcription 1-like [K11220]
121458866: signal transducer and activator of transcription 1 [K11220]
121442359: signal transducer and activator of transcription 5A [K11223]
Stat5b (121442319): signal transducer and activator of transcription 5B isoform X1 [K11224]
Nos3 (121439958): nitric oxide synthase, endothelial [K13242; EC 1.14.13.39]
Tgfb1 (121449432): transforming growth factor beta-1 proprotein [K13375]
Tgfb2 (121435842): transforming growth factor beta-2 proprotein isoform X1 [K13376]
Tgfb3 (121452547): transforming growth factor beta-3 proprotein isoform X1 [K13377]
121456609: C-C motif chemokine 2-like isoform X1 [K14624]
121456831: C-C motif chemokine 12-like [K14624]
121456969: C-C motif chemokine 12-like [K14624]
Edn1 (121434051): endothelin-1 [K16366]
Vegfb (121453918): vascular endothelial growth factor B [K16858]
Prkce (121432846): protein kinase C epsilon type isoform X1 [K18050; EC 2.7.11.13]
121443525: atypical protein kinase C zeta type [K18952; EC 2.7.11.13]
121448043: atypical protein kinase C zeta type [K18952; EC 2.7.11.13]
Prkcb (121458065): protein kinase C beta type [K19662; EC 2.7.11.13]
121442191: collagen type III alpha [K19720]
121458950: collagen type III alpha [K19720]
Ager (121435265): receptor for advanced glycosylation end products [K19722]
121442574: cytochrome b-245 heavy chain [K21421; EC 1.-.-.-]
121442637: cytochrome b-245 heavy chain-like [K21421; EC 1.-.-.-]
Nox4 (121446849): NADPH oxidase 4 [K21423; EC 1.6.3.-]
Smad3 (121466030): mothers against decapentaplegic homolog 3 isoform X1 [K23605]
